glycolate and glyoxylate degradation II

Organism: Marchantia polymorpha
Source: MpolymorphaCyc enzyme list, placed on PMN pathways by enzyme name (computationally predicted pathway/genome database)

Steps:
1. an oxidized electron carrier + glycolate => a reduced two electron carrier + glyoxylate (EC 1.1.99.14; GLYCOLATEDEHYDRO-RXN)
   enzyme: glycolate dehydrogenase, encoded by Mapoly0056s0055, Mapoly0015s0044
2. acetyl-CoA + H2O + glyoxylate => H+ + (S)-malate + coenzyme A (EC 2.3.3.9; MALSYN-RXN)
   enzyme: malate synthase A, encoded by Mapoly0154s0035

Genes (3): Mapoly0056s0055, Mapoly0015s0044, Mapoly0154s0035

Identifier: GLYOXDEG-PWY
Synonyms: glyoxylate degradation
Pathway class: Glycolate Degradation
Evidence in the reference record: experimental

Summary (from the reference record of this pathway):
General background: Glycolate as an intermediate of the photorespiration pathway as well as glyoxylate an compound involved in the glyoxylate cycle are compounds that can branch off from those pathways. Both compounds are recycled as carbon and energy source in the glycolate and glyoxylate degradation (this pathway) which channels the metabolism towards the TCA cycle II (plants and fungi), the central component of carbohydrate metabolism. About the pathway: The two reactions of this pathway are embedded in other pathways as well (see photorespiration, glyoxylate cycle). The first step is catalyzed by glycolate dehydrogenase, the enzyme that oxidizes glycolate and forms glyoxylate. It has not been ruled out that the enzyme might be involved in other catalytic activities in vivo as well [PMID 14966218]. The second step is carried out by malate synthase, one of the key enzymes in the glyoxylate cycle. The enzyme has been identified in Arabidopsis and shown to be partially dispensable for lipid utilization and gluconeogenesis in Arabidopsis seedlings [PMID 15272001]. Usually the enzyme participates in storage lipid mobilization in germinating seeds and seedlings of higher plants by catalyzing the condensation of glyoxylate and acetyl coenzyme A to form malate [PMID 2914930].
